Organism: Martinezella multihospitum. Proteins placed by automatic annotation (unreviewed entries).

Sub-pathway: GMP from XMP (L-Gln route)
Step 1 of 1: GMP synthase (glutamine-hydrolyzing) (EC 6.3.5.2). Genes: guaA (GA0061103_5395, A0A1C3WFN3)
  XMP + L-glutamine + ATP + H2O = GMP + L-glutamate + AMP + diphosphate + 2 H(+) [RHEA:11680]

Pathway: GMP biosynthesis (purine metabolism) in Martinezella multihospitum.
